PDZD7
Organism: Homo sapiens
Evidence: text mining, prediction, high-throughput screens or automatic expansion of pathway diagrams; not curated as such by hand
Identifier: Q9H5P4
Protein name: PDZ domain-containing protein 7

Text-mined or predicted regulation:
1. Transcription factors without a cited paper, each regulates transcription of PDZD7: CEBPA, CTCF, EGR1, HNF4A, SOX2, TFAP2C, VDR, ZNF263 [PAZAR, DoRothEA confidence D]; NFYA, ZKSCAN1 [ReMap, DoRothEA confidence D]; NFYB, PBX3 [ENCODE-proximal]